MapMan bin: Lipid metabolism > fatty acid metabolism > acetyl-CoA generation > plastidial pyruvate dehydrogenase complex > dihydrolipoamide dehydrogenase component E3
Species: Arabidopsis thaliana
Database: MapMan bin assignment (MapMan store resource 532)
Identifier: 5.1.2.2.3
Parent bin: Lipid metabolism > fatty acid metabolism > acetyl-CoA generation > plastidial pyruvate dehydrogenase complex

Genes assigned to this bin (2):
- AT4G16155 (dihydrolipoamide dehydrogenase)
- LPD1 (lipoamide dehydrogenase 1)
